Trehalose biosynthesis in Sulfurisphaera ohwakuensis

Class: Glycan biosynthesis. Proteins placed by automatic annotation (unreviewed entries).

Other members. Genes: treZ (D1869_06690, A0A650CH90)
